Protein homeostasis > protein quality control > smallHsp holdase chaperone activities > class-C-II protein
Vanilla planifolia, MapMan bin assignment (PLAZA 5.0)

Identifier: 19.1.8.2
Parent bin: Protein homeostasis > protein quality control > smallHsp holdase chaperone activities

Genes assigned to this bin (2):
- HPP92_008785
- HPP92_019998
